Organism: Chaetops frenatus. Proteins placed by automatic annotation (unreviewed entries).

Member: tetrahydrofolate synthase (EC 6.3.2.17). Genes: Fpgs (CHAFRE_R05703, A0A7L3DV69)
  (6S)-5,6,7,8-tetrahydrofolyl-(gamma-L-Glu)(n) + L-glutamate + ATP = (6S)-5,6,7,8-tetrahydrofolyl-(gamma-L-Glu)(n+1) + ADP + phosphate + H(+) [RHEA:10580]

Pathway: tetrahydrofolylpolyglutamate biosynthesis (cofactor biosynthesis) in Chaetops frenatus.
